Organism: Actinomadura craniellae. Proteins placed by automatic annotation (unreviewed entries).

Member: molybdopterin molybdotransferase (EC 2.10.1.1). Genes: DPM19_09810 (A0A365H7P8)
  adenylyl-molybdopterin + molybdate = Mo-molybdopterin + AMP + H(+) [RHEA:35047]
Member: GTP 3',8-cyclase (EC 4.1.99.22). Genes: moaA (DPM19_16790, A0A365H4B6)
  GTP + AH2 + S-adenosyl-L-methionine = (8S)-3',8-cyclo-7,8-dihydroguanosine 5'-triphosphate + 5'-deoxyadenosine + L-methionine + A + H(+) [RHEA:49576]
Member: cyclic pyranopterin monophosphate synthase (EC 4.6.1.17). Genes: moaC (DPM19_09805, A0A365H7H5)
  (8S)-3',8-cyclo-7,8-dihydroguanosine 5'-triphosphate = cyclic pyranopterin phosphate + diphosphate [RHEA:49580]
Other members. Genes: DPM19_09800 (A0A365H7D7)

Pathway: molybdopterin biosynthesis (cofactor biosynthesis) in Actinomadura craniellae.
